DNA replication - Qipengyuania rhodophyticola
KEGG pathway qip03030
Organism: Qipengyuania rhodophyticola (Prokaryotes > Bacteria > Alphaproteobacteria > Qipengyuania)
Derived from the reference map by orthology, which does not show that the pathway is active here.
Only part of this genome's gene assignments is listed here.
Class: Genetic Information Processing > Replication and repair

A complex network of interacting proteins and enzymes is required for DNA replication. Generally, DNA replication follows a multistep enzymatic pathway. At the DNA replication fork, a DNA helicase (DnaB or MCM complex) precedes the DNA synthetic machinery and unwinds the duplex parental DNA in cooperation with the SSB or RPA. On the leading strand, replication occurs continuously in a 5 to 3 direction, whereas on the lagging strand, DNA replication occurs discontinuously by synthesis and joining of short Okazaki fragments. In prokaryotes, the leading strand replication apparatus consists of a DNA polymerase (pol III core), a sliding clamp (beta), and a clamp loader (gamma delta complex). The DNA primase (DnaG) is needed to form RNA primers. Normally, during replication of the lagging-strand DNA template, an RNA primer is removed either by an RNase H or by the 5 to 3 exonuclease activity of DNA pol I, and the DNA ligase joins the Okazaki fragments. In eukaryotes, three DNA polymerases (alpha, delta, and epsilon) have been identified. DNA primase forms a permanent complex with DNA polymerase alpha. PCNA and RFC function as a clamp and a clamp loader. FEN 1 and RNase H1 remove the RNA from the Okazaki fragments and DNA ligase I joins the DNA.

Genes
dnaN (ACFCXQ_11665): DNA polymerase III subunit beta [K02338; EC 2.7.7.7]
